Tetrahydrofolate interconversion in Poritiphilus flavus

Class: One-carbon metabolism. Proteins placed by automatic annotation (unreviewed entries).

Member: glycine hydroxymethyltransferase (EC 2.1.2.1). Genes: glyA (GTQ38_15470, A0A6L9EFP6)
  (6R)-5,10-methylene-5,6,7,8-tetrahydrofolate + glycine + H2O = (6S)-5,6,7,8-tetrahydrofolate + L-serine [RHEA:15481]
Member: methylenetetrahydrofolate reductase (NADH) (EC 1.5.1.54); methylenetetrahydrofolate reductase [NAD(P)H] (EC 1.5.1.20). Genes: metF (GTQ38_18245, A0A6L9EIE4)
  (6S)-5-methyl-5,6,7,8-tetrahydrofolate + NAD(+) = (6R)-5,10-methylene-5,6,7,8-tetrahydrofolate + NADH + H(+) [RHEA:19821]
Member: methenyltetrahydrofolate cyclohydrolase (EC 3.5.4.9); methylenetetrahydrofolate dehydrogenase (NADP(+)) (EC 1.5.1.5). Genes: folD (GTQ38_19745, A0A6L9EHK3)
  (6R)-5,10-methenyltetrahydrofolate + H2O = (6R)-10-formyltetrahydrofolate + H(+) [RHEA:23700]
  (6R)-5,10-methylene-5,6,7,8-tetrahydrofolate + NADP(+) = (6R)-5,10-methenyltetrahydrofolate + NADPH [RHEA:22812]
